41447 (GEMsforTrophicLevels): Transport reactions (part 8 of 18)
Organism: Seriola dumerili
3912 reactions and 704 genes.

1302. HMR 0415
   adrenic acid [cytosol] + ATP [cytosol] + H2O [cytosol] -> ADP [cytosol] + adrenic acid [extracellular] + H+ [cytosol] + Pi [cytosol]
   Genes: LOC111229245 or LOC111233496

1303. HMR_8944, EC 6.2.1.-
   adrenic acid [extracellular] + Na+ [extracellular] -> adrenic acid [cytosol] + Na+ [cytosol]
   Genes: slc27a4 or LOC111229297 or slc27a1a or LOC111221152 or slc27a6

1304. HMR_0312
   behenic acid [extracellular] -> behenic acid [cytosol]
   Genes: slc27a4 or fabp1 or fabp2 or LOC111226680 or fabp4b or ENSSDUG00000007375 or LOC111230594 or LOC111229297 or fabp3 or fabp10a or LOC111239076 or fabp4a or rbp5 or fabp6 or fabp7a or LOC111231665 or slc27a1a or LOC111221152 or slc27a6 or cd36

1305. HMR 0317
   ATP [cytosol] + behenic acid [cytosol] + H2O [cytosol] -> ADP [cytosol] + behenic acid [extracellular] + H+ [cytosol] + Pi [cytosol]
   Genes: LOC111229245 or LOC111233496

1306. HMR_0340
   cerotic acid [extracellular] -> cerotic acid [cytosol]
   Genes: slc27a4 or fabp1 or fabp2 or LOC111226680 or fabp4b or ENSSDUG00000007375 or LOC111230594 or LOC111229297 or fabp3 or fabp10a or LOC111239076 or fabp4a or rbp5 or fabp6 or fabp7a or LOC111231665 or slc27a1a or LOC111221152 or slc27a6 or cd36

1307. HMR 0343
   ATP [cytosol] + cerotic acid [cytosol] + H2O [cytosol] -> ADP [cytosol] + cerotic acid [extracellular] + H+ [cytosol] + Pi [cytosol]
   Genes: LOC111229245 or LOC111233496

1308. HMR 0322
   cis-cetoleic acid [extracellular] -> cis-cetoleic acid [cytosol]
   Genes: slc27a4 or fabp1 or fabp2 or LOC111226680 or fabp4b or ENSSDUG00000007375 or LOC111230594 or LOC111229297 or fabp3 or fabp10a or LOC111239076 or fabp4a or rbp5 or fabp6 or fabp7a or LOC111231665 or slc27a1a or LOC111221152 or slc27a6 or cd36

1309. HMR 0325
   ATP [cytosol] + cis-cetoleic acid [cytosol] + H2O [cytosol] -> ADP [cytosol] + cis-cetoleic acid [extracellular] + H+ [cytosol] + Pi [cytosol]
   Genes: LOC111229245 or LOC111233496

1310. HMR_0318
   cis-erucic acid [extracellular] -> cis-erucic acid [cytosol]
   Genes: slc27a4 or fabp1 or fabp2 or LOC111226680 or fabp4b or ENSSDUG00000007375 or LOC111230594 or LOC111229297 or fabp3 or fabp10a or LOC111239076 or fabp4a or rbp5 or fabp6 or fabp7a or LOC111231665 or slc27a1a or LOC111221152 or slc27a6 or cd36

1311. HMR 0321
   ATP [cytosol] + cis-erucic acid [cytosol] + H2O [cytosol] -> ADP [cytosol] + cis-erucic acid [extracellular] + H+ [cytosol] + Pi [cytosol]
   Genes: LOC111229245 or LOC111233496

1312. HMR 0292
   cis-gondoic acid [extracellular] -> cis-gondoic acid [cytosol]
   Genes: slc27a4 or fabp1 or fabp2 or LOC111226680 or fabp4b or ENSSDUG00000007375 or LOC111230594 or LOC111229297 or fabp3 or fabp10a or LOC111239076 or fabp4a or rbp5 or fabp6 or fabp7a or LOC111231665 or slc27a1a or LOC111221152 or slc27a6 or cd36

1313. HMR_0295
   ATP [cytosol] + cis-gondoic acid [cytosol] + H2O [cytosol] -> ADP [cytosol] + cis-gondoic acid [extracellular] + H+ [cytosol] + Pi [cytosol]
   Genes: LOC111229245 or LOC111233496

1314. Transport of 11-Cis-Eicosenoate, Active
   ATP [cytosol] + cis-gondoic acid [extracellular] + H2O [cytosol] -> ADP [cytosol] + cis-gondoic acid [cytosol] + H+ [cytosol] + Pi [cytosol]
   Genes: slc27a4 or LOC111229297 or slc27a1a or LOC111221152 or slc27a6
   Evidence: PMID 16868315, 17901542, 17495600

1315. HMR_0258
   cis-vaccenic acid [extracellular] -> cis-vaccenic acid [cytosol]
   Genes: slc27a4 or fabp1 or fabp2 or LOC111226680 or fabp4b or ENSSDUG00000007375 or LOC111230594 or LOC111229297 or fabp3 or fabp10a or LOC111239076 or fabp4a or rbp5 or fabp6 or fabp7a or LOC111231665 or slc27a1a or LOC111221152 or slc27a6 or cd36

1316. HMR 0261
   ATP [cytosol] + cis-vaccenic acid [cytosol] + H2O [cytosol] -> ADP [cytosol] + cis-vaccenic acid [extracellular] + H+ [cytosol] + Pi [cytosol]
   Genes: LOC111229245 or LOC111233496

1317. HMR_0376
   DHA [extracellular] -> DHA [cytosol]
   Genes: slc27a4 or fabp1 or fabp2 or LOC111226680 or fabp4b or ENSSDUG00000007375 or LOC111230594 or LOC111229297 or fabp3 or fabp10a or LOC111239076 or fabp4a or rbp5 or fabp6 or fabp7a or LOC111231665 or slc27a1a or LOC111221152 or slc27a6 or cd36

1318. HMR_0379
   ATP [cytosol] + DHA [cytosol] + H2O [cytosol] -> ADP [cytosol] + DHA [extracellular] + H+ [cytosol] + Pi [cytosol]
   Genes: LOC111229245 or LOC111233496

1319. HMR_8945, EC 6.2.1.-
   DHA [extracellular] + Na+ [extracellular] -> DHA [cytosol] + Na+ [cytosol]
   Genes: slc27a4 or LOC111229297 or slc27a1a or LOC111221152 or slc27a6

1320. HMR_0364
   DPA [extracellular] -> DPA [cytosol]
   Genes: slc27a4 or fabp1 or fabp2 or LOC111226680 or fabp4b or ENSSDUG00000007375 or LOC111230594 or LOC111229297 or fabp3 or fabp10a or LOC111239076 or fabp4a or rbp5 or fabp6 or fabp7a or LOC111231665 or slc27a1a or LOC111221152 or slc27a6 or cd36

1321. HMR 0367
   ATP [cytosol] + DPA [cytosol] + H2O [cytosol] -> ADP [cytosol] + DPA [extracellular] + H+ [cytosol] + Pi [cytosol]
   Genes: LOC111229245 or LOC111233496

1322. HMR_0282
   eicosanoate [extracellular] -> eicosanoate [cytosol]
   Genes: slc27a4 or fabp1 or fabp2 or LOC111226680 or fabp4b or ENSSDUG00000007375 or LOC111230594 or LOC111229297 or fabp3 or fabp10a or LOC111239076 or fabp4a or rbp5 or fabp6 or fabp7a or LOC111231665 or slc27a1a or LOC111221152 or slc27a6 or cd36

1323. HMR 0287
   ATP [cytosol] + eicosanoate [cytosol] + H2O [cytosol] -> ADP [cytosol] + eicosanoate [extracellular] + H+ [cytosol] + Pi [cytosol]
   Genes: LOC111229245 or LOC111233496

1324. HMR_8942, EC 6.2.1.-
   eicosanoate [extracellular] + Na+ [extracellular] -> eicosanoate [cytosol] + Na+ [cytosol]
   Genes: slc27a4 or LOC111229297 or slc27a1a or LOC111221152 or slc27a6

1325. Uptake of Arachidate
   ATP [cytosol] + CoA [cytosol] + eicosanoate [extracellular] -> AMP [cytosol] + eicosanoyl-CoA [cytosol] + PPi [cytosol]
   Evidence: PMID 10518211, 20086080, 12856180

1326. Fatty Acid Intracellular Transport
   eicosanoyl-CoA [cytosol] <-> eicosanoyl-CoA [peroxisome]

1327. HMR_0266
   elaidate [extracellular] -> elaidate [cytosol]
   Genes: slc27a4 or fabp1 or fabp2 or LOC111226680 or fabp4b or ENSSDUG00000007375 or LOC111230594 or LOC111229297 or fabp3 or fabp10a or LOC111239076 or fabp4a or rbp5 or fabp6 or fabp7a or LOC111231665 or slc27a1a or LOC111221152 or slc27a6 or cd36
   Evidence: PMID 12856180, 12883891, 11023036, 1554704, 18021224, 4553030, 793184, 8725559, 8781017, 12739169

1328. HMR_0269
   ATP [cytosol] + elaidate [cytosol] + H2O [cytosol] -> ADP [cytosol] + elaidate [extracellular] + H+ [cytosol] + Pi [cytosol]
   Genes: LOC111229245 or LOC111233496
   Evidence: PMID 16858612

1329. HMR_0360
   EPA [extracellular] -> EPA [cytosol]
   Genes: slc27a4 or fabp1 or fabp2 or LOC111226680 or fabp4b or ENSSDUG00000007375 or LOC111230594 or LOC111229297 or fabp3 or fabp10a or LOC111239076 or fabp4a or rbp5 or fabp6 or fabp7a or LOC111231665 or slc27a1a or LOC111221152 or slc27a6 or cd36

1330. HMR 0363
   ATP [cytosol] + EPA [cytosol] + H2O [cytosol] -> ADP [cytosol] + EPA [extracellular] + H+ [cytosol] + Pi [cytosol]
   Genes: LOC111229245 or LOC111233496

1331. HMR_2575
   EPA [cytosol] <-> EPA [peroxisome]

1332. HMR_2564
   EPA [cytosol] <-> EPA [nucleus]

1333. Prostaglandin-Endoperoxide Synthase, EC 1.14.99.1
   EPA + H+ + NADPH + O2 -> (18R)-HEPE + H2O + NADP+  (cytosol)
   Genes: ptgs2b or ptgs1 or LOC111239897

1334. Transport (ATP-Dependent) into Extracellular Space, EC 3.6.3.44
   (18R)-HEPE [cytosol] + ATP [cytosol] + H2O [cytosol] -> ADP [cytosol] + H+ [cytosol] + Pi [cytosol] + (18R)-HEPE [extracellular]
   Genes: LOC111218898 or abcc4 or LOC111222692 or abcc1
   Evidence: PMID 18353444, 23945567

1335. HMR 2569
   EPA [cytosol] <-> EPA [endoplasmic reticulum]

1336. HMR 0308
   henicosanoic acid [extracellular] -> henicosanoic acid [cytosol]
   Genes: slc27a4 or fabp1 or fabp2 or LOC111226680 or fabp4b or ENSSDUG00000007375 or LOC111230594 or LOC111229297 or fabp3 or fabp10a or LOC111239076 or fabp4a or rbp5 or fabp6 or fabp7a or LOC111231665 or slc27a1a or LOC111221152 or slc27a6 or cd36

1337. HMR 0311
   ATP [cytosol] + H2O [cytosol] + henicosanoic acid [cytosol] -> ADP [cytosol] + H+ [cytosol] + henicosanoic acid [extracellular] + Pi [cytosol]
   Genes: LOC111229245 or LOC111233496

1338. HMR_0187
   lauric acid [extracellular] -> lauric acid [cytosol]
   Genes: slc27a4 or fabp1 or fabp2 or LOC111226680 or fabp4b or ENSSDUG00000007375 or LOC111230594 or LOC111229297 or fabp3 or fabp10a or LOC111239076 or fabp4a or rbp5 or fabp6 or fabp7a or LOC111231665 or slc27a1a or LOC111221152 or slc27a6 or cd36
   Evidence: PMID 12856180, 12883891, 11023036, 1554704, 18021224, 4553030, 793184, 8725559, 8781017, 12739169

1339. HMR_0190
   ATP [cytosol] + H2O [cytosol] + lauric acid [cytosol] -> ADP [cytosol] + H+ [cytosol] + lauric acid [extracellular] + Pi [cytosol]
   Genes: ca5a or cahz or ca14 or ca7 or nae1 or LOC111224337 or ca6 or ca12 or ca4b or LOC111229245 or ca8 or LOC111233496 or ca4a or ap1g1 or ca4c
   Evidence: PMID 16858612

1340. HMR_0330
   lignocerate [extracellular] -> lignocerate [cytosol]
   Genes: slc27a4 or fabp1 or fabp2 or LOC111226680 or fabp4b or ENSSDUG00000007375 or LOC111230594 or LOC111229297 or fabp3 or fabp10a or LOC111239076 or fabp4a or rbp5 or fabp6 or fabp7a or LOC111231665 or slc27a1a or LOC111221152 or slc27a6 or cd36
   Evidence: PMID 12856180, 12883891, 11023036, 1554704, 18021224, 4553030, 793184, 8725559, 8781017, 12739169

1341. HMR_0335
   ATP [cytosol] + H2O [cytosol] + lignocerate [cytosol] -> ADP [cytosol] + H+ [cytosol] + lignocerate [extracellular] + Pi [cytosol]
   Genes: LOC111229245 or LOC111233496
   Evidence: PMID 16858612

1342. HMR_8946, EC 6.2.1.-
   lignocerate [extracellular] + Na+ [extracellular] -> lignocerate [cytosol] + Na+ [cytosol]
   Genes: slc27a4 or LOC111229297 or slc27a1a or LOC111221152 or slc27a6

1343. Lignocerate Transport by FATP
   ATP [cytosol] + CoA [cytosol] + lignocerate [extracellular] -> AMP [cytosol] + PPi [cytosol] + tetracosanoyl-CoA [cytosol]
   Genes: LOC111229297 or slc27a1a

1344. HMR_3019
   tetracosanoyl-CoA [cytosol] <-> tetracosanoyl-CoA [peroxisome]
   Genes: abcd1

1345. Transport of Lignocericyl Coenzyme A from Cytosol to Peroxisome.
   ATP [cytosol] + H2O [cytosol] + tetracosanoyl-CoA [cytosol] -> ADP [cytosol] + H+ [cytosol] + Pi [cytosol] + tetracosanoyl-CoA [peroxisome]
   Genes: LOC111224814 and abcd1
   Evidence: PMID 17039367, 11248239, 18854420

1346. HMR_0396
   linoleate [extracellular] -> linoleate [cytosol]
   Genes: slc27a4 or fabp1 or fabp2 or LOC111226680 or fabp4b or ENSSDUG00000007375 or LOC111230594 or LOC111229297 or fabp3 or fabp10a or LOC111239076 or fabp4a or rbp5 or fabp6 or fabp7a or LOC111231665 or slc27a1a or LOC111221152 or slc27a6 or cd36
   Evidence: PMID 12883891, 12856180, 11023036, 1554704, 18021224, 4553030, 793184, 8725559, 8781017, 12739169

1347. HMR_0399
   ATP [cytosol] + H2O [cytosol] + linoleate [cytosol] -> ADP [cytosol] + H+ [cytosol] + linoleate [extracellular] + Pi [cytosol]
   Genes: LOC111229245 or LOC111233496
   Evidence: PMID 16858612

1348. Uptake of Linoleic Acid
   ATP [cytosol] + CoA [cytosol] + linoleate [extracellular] -> AMP [cytosol] + linoleoyl-CoA [cytosol] + PPi [cytosol]
   Genes: slc27a4
   Evidence: PMID 10518211, 20086080, 12856180

1349. HMR_3013
   ATP [cytosol] + H2O [cytosol] + linoleoyl-CoA [cytosol] -> ADP [cytosol] + H+ [cytosol] + linoleoyl-CoA [peroxisome] + Pi [cytosol]
   Genes: bcap31 or LOC111235030 or ssr4 or idh3g or l1cama or LOC111221790 or srpk3 or plxnb3 or abcd1 or slc6a8 or LOC111234999 or ENSSDUG00000023108 or LOC111237644
   Evidence: PMID 18619829

1350. Transport Reaction, EC 2.3.1.15
   linoleoyl-CoA [cytosol] <-> linoleoyl-CoA [endoplasmic reticulum]
   Evidence: PMID 17466261

1351. HMR_0236
   margaric acid [extracellular] -> margaric acid [cytosol]
   Genes: slc27a4 or fabp1 or fabp2 or LOC111226680 or fabp4b or ENSSDUG00000007375 or LOC111230594 or LOC111229297 or fabp3 or fabp10a or LOC111239076 or fabp4a or rbp5 or fabp6 or fabp7a or LOC111231665 or slc27a1a or LOC111221152 or slc27a6 or cd36

1352. HMR 0239
   ATP [cytosol] + H2O [cytosol] + margaric acid [cytosol] -> ADP [cytosol] + H+ [cytosol] + margaric acid [extracellular] + Pi [cytosol]
   Genes: LOC111229245 or LOC111233496

1353. HMR 0304
   mead acid [extracellular] -> mead acid [cytosol]
   Genes: slc27a4 or fabp1 or fabp2 or LOC111226680 or fabp4b or ENSSDUG00000007375 or LOC111230594 or LOC111229297 or fabp3 or fabp10a or LOC111239076 or fabp4a or rbp5 or fabp6 or fabp7a or LOC111231665 or slc27a1a or LOC111221152 or slc27a6 or cd36

1354. HMR 0307
   ATP [cytosol] + H2O [cytosol] + mead acid [cytosol] -> ADP [cytosol] + H+ [cytosol] + mead acid [extracellular] + Pi [cytosol]
   Genes: LOC111229245 or LOC111233496

1355. HMR_0195
   myristic acid [extracellular] -> myristic acid [cytosol]
   Genes: slc27a4 or fabp1 or fabp2 or LOC111226680 or fabp4b or ENSSDUG00000007375 or LOC111230594 or LOC111229297 or fabp3 or fabp10a or LOC111239076 or fabp4a or rbp5 or fabp6 or fabp7a or LOC111231665 or slc27a1a or LOC111221152 or slc27a6 or cd36
   Evidence: PMID 12856180, 12883891, 11023036, 1554704, 18021224, 4553030, 793184, 8725559, 8781017, 12739169

1356. HMR_0198
   ATP [cytosol] + H2O [cytosol] + myristic acid [cytosol] -> ADP [cytosol] + H+ [cytosol] + myristic acid [extracellular] + Pi [cytosol]
   Genes: LOC111229245 or LOC111233496
   Evidence: PMID 16858612

1357. Uptake of Hexadecanoate
   ATP [cytosol] + CoA [cytosol] + myristic acid [extracellular] -> AMP [cytosol] + myristoyl-CoA [cytosol] + PPi [cytosol]
   Evidence: PMID 10518211, 20086080, 12856180

1358. HMR 0017
   SMCFA-blood-pool -> 0.125 butyrate + 0.125 decanoic acid + 0.125 heptylic acid + 0.125 hexanoic acid + 0.125 nonanoic acid + 0.125 octanoic acid + 0.125 undecylic acid + 0.125 valeric acid  (extracellular)

1359. HMR_0179
   decanoic acid [extracellular] <-> decanoic acid [cytosol]
   Genes: slc27a4 or fabp1 or fabp2 or LOC111226680 or fabp4b or ENSSDUG00000007375 or LOC111230594 or LOC111229297 or fabp3 or fabp10a or LOC111239076 or fabp4a or rbp5 or fabp6 or fabp7a or LOC111231665 or slc27a1a or LOC111221152 or slc27a6 or cd36
   Evidence: PMID 12856180, 12883891, 11023036, 1554704, 18021224, 4553030, 793184, 8725559, 8781017, 12739169

1360. ATP-Binding Cassette (ABC) Tcdb:3.A.1.211.1, EC 1.3.1.27
   ATP [cytosol] + decanoic acid [cytosol] + H2O [cytosol] -> ADP [cytosol] + decanoic acid [extracellular] + H+ [cytosol] + Pi [cytosol]
   Genes: LOC111229245 or LOC111233496
   Evidence: PMID 16858612

1361. HMR 0170
   heptylic acid [extracellular] <-> heptylic acid [cytosol]
   Genes: slc27a4 or fabp1 or fabp2 or LOC111226680 or fabp4b or ENSSDUG00000007375 or LOC111230594 or LOC111229297 or fabp3 or fabp10a or LOC111239076 or fabp4a or rbp5 or fabp6 or fabp7a or LOC111231665 or slc27a1a or LOC111221152 or slc27a6 or cd36

1362. HMR 0167
   hexanoic acid [extracellular] <-> hexanoic acid [cytosol]
   Genes: slc27a4 or fabp1 or fabp2 or LOC111226680 or fabp4b or ENSSDUG00000007375 or LOC111230594 or LOC111229297 or fabp3 or fabp10a or LOC111239076 or fabp4a or rbp5 or fabp6 or fabp7a or LOC111231665 or slc27a1a or LOC111221152 or slc27a6 or cd36

1363. HMR 0176
   nonanoic acid [extracellular] <-> nonanoic acid [cytosol]
   Genes: slc27a4 or fabp1 or fabp2 or LOC111226680 or fabp4b or ENSSDUG00000007375 or LOC111230594 or LOC111229297 or fabp3 or fabp10a or LOC111239076 or fabp4a or rbp5 or fabp6 or fabp7a or LOC111231665 or slc27a1a or LOC111221152 or slc27a6 or cd36

1364. HMR_0173
   octanoic acid [extracellular] <-> octanoic acid [cytosol]
   Genes: slc27a4 or fabp1 or fabp2 or LOC111226680 or fabp4b or ENSSDUG00000007375 or LOC111230594 or LOC111229297 or fabp3 or fabp10a or LOC111239076 or fabp4a or rbp5 or fabp6 or fabp7a or LOC111231665 or slc27a1a or LOC111221152 or slc27a6 or cd36

1365. HMR 0183
   undecylic acid [extracellular] <-> undecylic acid [cytosol]
   Genes: slc27a4 or fabp1 or fabp2 or LOC111226680 or fabp4b or ENSSDUG00000007375 or LOC111230594 or LOC111229297 or fabp3 or fabp10a or LOC111239076 or fabp4a or rbp5 or fabp6 or fabp7a or LOC111231665 or slc27a1a or LOC111221152 or slc27a6 or cd36

1366. HMR 0164
   valeric acid [extracellular] <-> valeric acid [cytosol]
   Genes: slc27a4 or fabp1 or fabp2 or LOC111226680 or fabp4b or ENSSDUG00000007375 or LOC111230594 or LOC111229297 or fabp3 or fabp10a or LOC111239076 or fabp4a or rbp5 or fabp6 or fabp7a or LOC111231665 or slc27a1a or LOC111221152 or slc27a6 or cd36

1367. HMR_0440
   phytanic acid [extracellular] -> phytanic acid [cytosol]

1368. HMR 3478
   phytanic acid [cytosol] -> phytanic acid [peroxisome]

1369. HMR_0470
   ATP [cytosol] + bile-PC pool [cytosol] + H2O [cytosol] -> ADP [cytosol] + bile-PC pool [extracellular] + H+ [cytosol] + Pi [cytosol]
   Genes: abcb4
   Evidence: PMID 12663868, 16622704, 17404808

1370. HMR 0770
   glucosylceramide pool [cytosol] <-> glucosylceramide pool [extracellular]
   Genes: LOC111234175

1371. Endocytosis of Glucosylceramide
   ATP [Golgi apparatus] + glucosylceramide pool [extracellular] + H2O [Golgi apparatus] -> ADP [Golgi apparatus] + glucosylceramide pool [Golgi apparatus] + H+ [Golgi apparatus] + Pi [Golgi apparatus]

1372. HMR_8146
   glucosylceramide pool [cytosol] <-> glucosylceramide pool [Golgi apparatus]
   Genes: cert1 or LOC111217811

1373. Vesicle Transport of Glucosylceramide from Golgi to Extracellular
   glucosylceramide pool [Golgi apparatus] -> glucosylceramide pool [extracellular]

1374. Endocytosis of Glucosylceramide
   ATP [lysosome] + glucosylceramide pool [extracellular] + H2O [lysosome] -> ADP [lysosome] + glucosylceramide pool [lysosome] + H+ [lysosome] + Pi [lysosome]

1375. HMR 0769
   glucosylceramide pool [cytosol] <-> glucosylceramide pool [lysosome]

1376. HMR_0782
   sphingosine-1-phosphate [cytosol] <-> sphingosine-1-phosphate [extracellular]

1377. HMR_1082
   leukotriene C4 [cytosol] -> leukotriene C4 [extracellular]
   Genes: abcc1
   Evidence: PMID 2753893, 10064732

1378. HMR_1086
   leukotriene E4 [cytosol] <-> leukotriene E4 [extracellular]
   Genes: si:dkey-166k12.1 or slc22a15 or si:dkey-119m7.4 or LOC111234296 or oatx
   Evidence: PMID 12883891, 12856180, 11023036, 1554704, 18021224, 4553030, 793184, 8725559, 8781017, 12739169

1379. HMR_3858
   D-lactate [extracellular] + H+ [extracellular] -> D-lactate [cytosol] + H+ [cytosol]
   Genes: LOC111219547 or LOC111234958 or slc16a5a or slc16a4 or zgc:165507 or slc16a3b or slc16a6b or slc16a1a or slc16a3a

1380. HMR_8513
   D-lactate [cytosol] + H+ [cytosol] <-> D-lactate [mitochondria] + H+ [mitochondria]
   Genes: LOC111234958 or slc16a1a

1381. HMR_3959
   O2- [cytosol] <-> O2- [extracellular]

1382. HMR_3964
   ATP + H2O -> ADP + H+ + Pi  (cytosol)

1383. HMR_4062
   pyridoxal [cytosol] <-> pyridoxal [extracellular]
   Evidence: PMID 14977409, 4469603

1384. HMR_4063
   pyridoxal-phosphate [cytosol] <-> pyridoxal-phosphate [extracellular]
   Evidence: PMID 14977409

1385. HMR_4249
   xanthurenate [cytosol] <-> xanthurenate [extracellular]
   Evidence: PMID 18124509, 6027578

1386. HMR_4432
   methylimidazoleacetic acid [cytosol] <-> methylimidazoleacetic acid [extracellular]

1387. HMR_4847
   adenine [cytosol] <-> adenine [extracellular]
   Genes: slc29a2 or LOC111232950
   Evidence: PMID 12838422, 168203, 3728675, 8438778, 12006583, 14747464, 16595656, 17187757, 17279066, 6778226, 7479738, 7419607, 1260500

1388. HMR_4873
   NH3 [cytosol] <-> NH3 [extracellular]
   Genes: rhag
   Evidence: PMID 3888072

1389. HMR_4882
   uracil [cytosol] <-> uracil [extracellular]
   Genes: slc29a2 or LOC111232950
   Evidence: PMID 12838422, 168203, 3728675, 8438778, 12006583, 14747464, 16595656, 17187757, 17279066, 6778226, 7479738, 7419607, 1260500

1390. HMR_4885
   H2O [cytosol] <-> H2O [extracellular]
   Genes: aqp10a or aqp8b or aqp8a.2 or aqp8a.1 or LOC111239029 or slc5a1 or ENSSDUG00000016876 or LOC111231217 or LOC111231057 or LOC111228980 or aqp10b or aqp9b or aqp4 or LOC111229576 or aqp7
   Evidence: PMID 3888072, 4684694

1391. HMR_4896
   O2 [cytosol] <-> O2 [extracellular]

1392. HMR_4910
   3 Na+ [extracellular] + Pi [extracellular] -> 3 Na+ [cytosol] + Pi [cytosol]
   Genes: slc34a1b or slc34a2a or si:ch1073-513e17.1 or slc37a4b or slc17a5 or LOC111234439 or slc34a2b
   Evidence: PMID 12750889, 12759754, 12806205, 12811560

1393. HMR_4911
   3 Na+ [extracellular] + 2 Pi [extracellular] -> 3 Na+ [cytosol] + 2 Pi [cytosol]
   Genes: slc20a1b or slc20a1a or slc20a2

1394. HMR_4912
   2 Na+ [extracellular] + Pi [extracellular] -> 2 Na+ [cytosol] + Pi [cytosol]
   Genes: slc20a1b or slc20a1a or slc20a2

1395. HMR_4919
   CO2 [cytosol] <-> CO2 [extracellular]
   Evidence: PMID 3888072, 911815

1396. HMR_4938
   3 Na+ [extracellular] + succinate [extracellular] -> 3 Na+ [cytosol] + succinate [cytosol]
   Genes: slc13a3
   Evidence: PMID 12739168, 12915942

1397. HMR_4939
   2 Na+ [extracellular] + succinate [extracellular] -> 2 Na+ [cytosol] + succinate [cytosol]
   Genes: LOC111224066 or LOC111217092

1398. HMR_4947
   UTP [cytosol] <-> UTP [extracellular]
   Evidence: PMID 179827, 9305892

1399. HMR_4948
   acetaldehyde [cytosol] <-> acetaldehyde [extracellular]

1400. HMR_4949
   urea [cytosol] <-> urea [extracellular]
   Genes: aqp10a or slc14a2 or aqp10b or ENSSDUG00000023805
   Evidence: PMID 10505683, 10747366, 11546670, 12571750, 12856182, 8514890, 9124577

1401. HMR_8861
   H2O [cytosol] + urea [cytosol] <-> H2O [extracellular] + urea [extracellular]
   Genes: slc14a2 or ENSSDUG00000023805

1402. HMR_4969
   nicotinamide [cytosol] <-> nicotinamide [extracellular]
   Evidence: PMID 17928533

1403. HMR_4980
   thymine [cytosol] <-> thymine [extracellular]
   Genes: slc29a2 or LOC111232950
   Evidence: PMID 12838422, 168203, 3728675, 8438778, 12006583, 14747464, 16595656, 17187757, 17279066, 6778226, 7479738, 7419607, 1260500

1404. HMR_4985
   guanine [cytosol] <-> guanine [extracellular]
   Genes: slc29a2 or LOC111232950
   Evidence: PMID 12838422, 168203, 3728675, 8438778, 12006583, 14747464, 16595656, 17187757, 17279066, 6778226, 7479738, 7419607, 1260500

1405. HMR_4990
   H2S [cytosol] <-> H2S [extracellular]

1406. HMR_4993
   pyridoxine [cytosol] <-> pyridoxine [extracellular]
   Evidence: PMID 14977409

1407. HMR_4994
   spermidine [cytosol] <-> spermidine [extracellular]
   Genes: si:dkey-166k12.1 or si:dkey-119m7.4 or LOC111234296 or oatx
   Evidence: PMID 1526979

1408. HMR_4996
   glucosamine [extracellular] -> glucosamine [cytosol]
   Genes: LOC111233768 or slc2a2 or slc2a1b or slc2a4
   Evidence: PMID 12750891

1409. HMR_4999
   histamine [cytosol] <-> histamine [extracellular]
   Genes: si:dkey-166k12.1 or LOC111239501 or LOC111237015 or si:dkey-119m7.4 or LOC111234296 or oatx
   Evidence: PMID 12883891

1410. S-Adenosyl-L-Methionine:Histamine N-Tele-Methyltransferase, Extracellular
   histamine + SAM -> H+ + SAH + N-methylhistamine  (extracellular)
   Genes: LOC111218535
   Evidence: PMID 12358773

1411. Facilitated Diffusion Through Uniport Oct1 into Extracellular Space, EC 3.6.3.44
   N-methylhistamine [cytosol] <-> N-methylhistamine [extracellular]
   Genes: si:dkey-166k12.1 or si:dkey-119m7.4 or LOC111234296 or oatx
   Evidence: PMID 12883891, 16648665

1412. HMR_5000
   ethanol [cytosol] <-> ethanol [extracellular]

1413. HMR_5002
   ribitol [cytosol] <-> ribitol [extracellular]
   Evidence: PMID 15234337

1414. HMR_5005
   bilirubin [extracellular] + Na+ [extracellular] -> bilirubin [cytosol] + Na+ [cytosol]
   Genes: cp
   Evidence: PMID 11023036, 1554704, 18021224, 4553030, 8725559

1415. HMR_4765
   bilirubin [cytosol] <-> bilirubin [endoplasmic reticulum]
   Evidence: PMID 12883891, 12856180, 11023036, 1554704, 18021224, 4553030, 793184, 8725559, 8781017, 12739169

1416. HMR_5004
   bilirubin [cytosol] + Na+ [cytosol] <-> bilirubin [endoplasmic reticulum] + Na+ [endoplasmic reticulum]
   Genes: cp
   Evidence: PMID 11023036, 1554704, 18021224, 4553030, 8725559

1417. HMR_5009
   NO [cytosol] <-> NO [extracellular]

1418. HMR_5010
   pyridoxamine [cytosol] <-> pyridoxamine [extracellular]
   Evidence: PMID 14977409

1419. HMR_5011
   methylglyoxal [cytosol] <-> methylglyoxal [extracellular]

1420. HMR_5020
   D-3-amino-isobutanoate [cytosol] -> D-3-amino-isobutanoate [extracellular]

1421. HMR_5023
   NH4+ [cytosol] <-> NH4+ [extracellular]
   Genes: rhag

1422. HMR_5198
   albumin [cytosol] <-> albumin [extracellular]
   Evidence: PMID 15843442, 2396980, 3578517, 9160046

1423. HMR_5197
   albumin [extracellular] -> albumin [lysosome]
   Evidence: PMID 15843442, 2396980, 3578517, 9160046

1424. HMR_5200
   antichymotrypsin [cytosol] <-> antichymotrypsin [extracellular]

1425. HMR_5199
   antichymotrypsin [extracellular] -> antichymotrypsin [lysosome]

1426. HMR_5202
   antitrypsin [cytosol] <-> antitrypsin [extracellular]
   Evidence: PMID 12023832, 15843442, 2396980, 3578517, 7544533, 9160046

1427. HMR_5201
   antitrypsin [extracellular] -> antitrypsin [lysosome]
   Evidence: PMID 12023832, 15843442, 2396980, 3578517, 7544533, 9160046

1428. HMR_5206
   apoA1 [cytosol] <-> apoA1 [extracellular]
   Evidence: PMID 15976321, 16680030

1429. HMR_5204
   apoA1 [extracellular] -> apoA1 [lysosome]
   Evidence: PMID 12006608

1430. HMR_5213
   fibrinogen [cytosol] <-> fibrinogen [extracellular]
   Evidence: PMID 10766195, 11460506, 18676163, 2695254

1431. HMR_5212
   fibrinogen [extracellular] -> fibrinogen [lysosome]
   Evidence: PMID 10766195, 11460506, 18676163, 2695254

1432. HMR_5215
   haptoglobin [cytosol] <-> haptoglobin [extracellular]

1433. HMR_5214
   haptoglobin [extracellular] -> haptoglobin [lysosome]

1434. HMR_5216
   plasminogen [cytosol] <-> plasminogen [extracellular]

1435. HMR_5217
   plasminogen [extracellular] -> plasminogen [lysosome]

1436. HMR_5219
   prothrombin [cytosol] <-> prothrombin [extracellular]

1437. HMR_5218
   prothrombin [extracellular] -> prothrombin [lysosome]

1438. HMR_5221
   [apotransferin] [cytosol] <-> [apotransferin] [extracellular]

1439. HMR_5220
   [apotransferin] [extracellular] -> [apotransferin] [lysosome]

1440. HMR_5231
   LPL [cytosol] <-> LPL [extracellular]

1441. HMR_5232
   HDL remnant [extracellular] -> HDL remnant [lysosome]

1442. HMR_5236
   HDL [endoplasmic reticulum] -> HDL [extracellular]

1443. HMR_5237
   LDL remnant [extracellular] -> LDL remnant [lysosome]

1444. HMR_5240
   LDL [endoplasmic reticulum] -> LDL [extracellular]

1445. HMR_5295, EC 3.6.3.9
   ATP [cytosol] + H2O [cytosol] + K+ [extracellular] + Na+ [cytosol] -> ADP [cytosol] + H+ [cytosol] + K+ [cytosol] + Na+ [extracellular] + Pi [cytosol]
   Genes: (atp1b4 and atp1a2a) or ((LOC111233654 or LOC111233662) and atp1b4) or ((atp1b2a or atp1b2b) and (si:dkey-28b4.8 or atp1a3a or atp1a3b or atp2b2 or atp2a1 or atp2a1l)) or ((si:dkey-28b4.8 or atp1a3a or atp1a3b or atp2b2 or atp2a1 or atp2a1l) and (LOC111216905 or atp1b3a)) or ((LOC111233654 or LOC111233662) and (atp1b1a or atp1b1b)) or ((LOC111233654 or LOC111233662) and (atp1b2a or atp1b2b)) or ((LOC111233654 or LOC111233662) and (LOC111216905 or atp1b3a)) or ((atp1b1a or atp1b1b) and atp1a2a) or ((atp1b2a or atp1b2b) and atp1a2a) or ((LOC111216905 or atp1b3a) and atp1a2a) or ((si:dkey-28b4.8 or atp1a3a or atp1a3b or atp2b2 or atp2a1 or atp2a1l) and atp1b4) or ((si:dkey-28b4.8 or atp1a3a or atp1a3b or atp2b2 or atp2a1 or atp2a1l) and (atp1b1a or atp1b1b)) or LOC111216905 or atp1b4 or atp1b2a or atp1b1a or atp1b3a or atp1b2b or atp1b1b
   Evidence: PMID 2835623, 6258180

1446. HMR_5296
   methanol [cytosol] <-> methanol [extracellular]

1447. HMR_5303
   ATP [cytosol] <-> ATP [extracellular]
   Evidence: PMID 10913128, 11147574, 11557556, 12269403, 14613890, 15210701, 15958381, 17124168, 179827, 18697206, 3031070, 3244197, 9305892

1448. HMR_5413
   H+ [extracellular] + Pi [extracellular] -> H+ [cytosol] + Pi [cytosol]
   Genes: slc20a1b or slc20a1a or slc20a2

1449. HMR_5429
   ATP [cytosol] + H2O [cytosol] + 2 K+ [extracellular] + 3 Na+ [cytosol] -> ADP [cytosol] + H+ [cytosol] + 2 K+ [cytosol] + 3 Na+ [extracellular] + Pi [cytosol]
   Genes: (atp1b4 and atp1a2a) or ((LOC111233654 or LOC111233662) and atp1b4) or ((atp1b2a or atp1b2b) and (si:dkey-28b4.8 or atp1a3a or atp1a3b or atp2b2 or atp2a1 or atp2a1l)) or ((si:dkey-28b4.8 or atp1a3a or atp1a3b or atp2b2 or atp2a1 or atp2a1l) and (LOC111216905 or atp1b3a)) or ((LOC111233654 or LOC111233662) and (atp1b1a or atp1b1b)) or ((LOC111233654 or LOC111233662) and (atp1b2a or atp1b2b)) or ((LOC111233654 or LOC111233662) and (LOC111216905 or atp1b3a)) or ((atp1b1a or atp1b1b) and atp1a2a) or ((atp1b2a or atp1b2b) and atp1a2a) or ((LOC111216905 or atp1b3a) and atp1a2a) or ((si:dkey-28b4.8 or atp1a3a or atp1a3b or atp2b2 or atp2a1 or atp2a1l) and atp1b4) or ((si:dkey-28b4.8 or atp1a3a or atp1a3b or atp2b2 or atp2a1 or atp2a1l) and (atp1b1a or atp1b1b)) or LOC111216905 or atp1b4 or atp1b2a or atp1b1a or atp1b3a or atp1b2b or atp1b1b

1450. HMR_5430
   H+ [cytosol] + Na+ [extracellular] -> H+ [extracellular] + Na+ [cytosol]
   Genes: LOC111237823 or slc9a2 or slc9a5 or slc9a3 or LOC111230510 or slc9a1a or LOC111232703

1451. HMR_5433
   K+ [cytosol] -> K+ [extracellular]
   Genes: (kcnj8 and abcc8) or (abcc9 and kcnj8) or (kcnj11 and abcc8) or (abcc9 and kcnj11)

1452. HMR_5435
   2 Na+ [extracellular] + taurolithocholate [extracellular] -> 2 Na+ [cytosol] + taurolithocholate [cytosol]
   Genes: slc10a2 or LOC111225764 or slc10a1
   Evidence: PMID 11076396, 11819755, 17404808, 6384004

1453. Transprot of Taurolithocholate, Peroxisomal
   taurolithocholate [cytosol] <-> taurolithocholate [peroxisome]

1454. HMR_5436
   glycolithocholate [extracellular] + 2 Na+ [extracellular] -> glycolithocholate [cytosol] + 2 Na+ [cytosol]
   Genes: slc10a2 or LOC111225764 or slc10a1
   Evidence: PMID 11076396, 11819755, 17404808, 6384004

1455. HMR_5437
   2 Na+ [extracellular] + tauroursodeoxycholate [extracellular] -> 2 Na+ [cytosol] + tauroursodeoxycholate [cytosol]
   Genes: slc10a2 or LOC111225764 or slc10a1
   Evidence: PMID 11076396, 11819755, 17404808, 6384004

1456. HMR_5438
   glycoursodeoxycholate [extracellular] + 2 Na+ [extracellular] -> glycoursodeoxycholate [cytosol] + 2 Na+ [cytosol]
   Genes: slc10a2 or LOC111225764 or slc10a1
   Evidence: PMID 11076396, 11819755, 17404808, 6384004

1457. HMR_5440
   bilirubin [extracellular] -> bilirubin [cytosol]
   Evidence: PMID 12883891, 12856180, 11023036, 1554704, 18021224, 4553030, 793184, 8725559, 8781017, 12739169

1458. HMR_5443
   ATP [cytosol] + glutathionyl-leukotriene C4 [cytosol] + H2O [cytosol] -> ADP [cytosol] + glutathionyl-leukotriene C4 [extracellular] + H+ [cytosol] + Pi [cytosol]
   Genes: abcc5 or ENSSDUG00000005669

1459. HMR_5444
   ATP [cytosol] + H2O [cytosol] + S-glutathionyl-2-4-dinitrobenzene [cytosol] -> ADP [cytosol] + H+ [cytosol] + Pi [cytosol] + S-glutathionyl-2-4-dinitrobenzene [extracellular]
   Genes: abcc5 or ENSSDUG00000005669

1460. HMR_5445
   ATP [cytosol] + H2O [cytosol] + S-glutathionyl-ethacrynic acid [cytosol] -> ADP [cytosol] + H+ [cytosol] + Pi [cytosol] + S-glutathionyl-ethacrynic acid [extracellular]
   Genes: abcc5 or ENSSDUG00000005669

1461. HMR_5993
   citrate [extracellular] + H+ [extracellular] -> citrate [cytosol] + H+ [cytosol]

1462. HMR_5994
   citrate [extracellular] + Na+ [extracellular] -> citrate [cytosol] + Na+ [cytosol]
   Genes: LOC111224066 or LOC111221363 or slc13a5b or LOC111217092

1463. HMR_5995
   citrate [extracellular] + 2 Na+ [extracellular] -> citrate [cytosol] + 2 Na+ [cytosol]
   Genes: LOC111224066 or LOC111217092

1464. HMR_5996
   citrate [extracellular] + 3 Na+ [extracellular] -> citrate [cytosol] + 3 Na+ [cytosol]
   Genes: slc13a3 or slc7a6
   Evidence: PMID 12739168, 12915942

1465. HMR_5997
   citrate [extracellular] + 4 Na+ [extracellular] -> citrate [cytosol] + 4 Na+ [cytosol]
   Genes: LOC111221363 or slc13a5b
   Evidence: PMID 12915942

1466. HMR_6057
   Na+ [extracellular] + Pi [extracellular] -> Na+ [cytosol] + Pi [cytosol]
   Genes: si:ch1073-513e17.1 or slc37a4b or slc17a5
   Evidence: PMID 12811560

1467. HMR_6247
   prostaglandin F2alpha [extracellular] -> prostaglandin F2alpha [cytosol]
   Genes: si:dkey-166k12.1 or LOC111239501 or LOC111237015 or si:dkey-119m7.4 or LOC111234296 or slco2a1 or oatx
   Evidence: PMID 12883891, 12856180, 11023036, 1554704, 18021224, 4553030, 793184, 8725559, 8781017, 12739169

1468. HMR_6250
   bilirubin-bisglucuronoside [cytosol] <-> bilirubin-bisglucuronoside [extracellular]
   Genes: si:dkey-166k12.1 or slc22a15 or si:dkey-119m7.4 or LOC111234296 or oatx
   Evidence: PMID 12883891, 12856180, 11023036, 1554704, 18021224, 4553030, 793184, 8725559, 8781017, 12739169

1469. HMR_6253
   thromboxane B2 [cytosol] <-> thromboxane B2 [extracellular]
   Genes: si:dkey-166k12.1 or slc22a15 or si:dkey-119m7.4 or LOC111234296 or oatx
   Evidence: PMID 12883891, 12856180, 11023036, 1554704, 18021224, 4553030, 793184, 8725559, 8781017, 12739169

1470. HMR_6257
   reverse triiodthyronine [cytosol] <-> reverse triiodthyronine [extracellular]
   Genes: LOC111224059 or slco4a1 or LOC111229711
   Evidence: PMID 12883891, 12856180, 11023036, 1554704, 18021224, 4553030, 793184, 8725559, 8781017, 12739169

1471. HMR_6258
   bilirubin-monoglucuronoside [cytosol] <-> bilirubin-monoglucuronoside [extracellular]
   Genes: si:dkey-166k12.1 or slc22a15 or si:dkey-119m7.4 or LOC111234296 or oatx
   Evidence: PMID 12883891, 12856180, 11023036, 1554704, 18021224, 4553030, 793184, 8725559, 8781017, 12739169

1472. HMR_6266
   prostaglandin D2 [extracellular] -> prostaglandin D2 [cytosol]
   Genes: slco2a1
   Evidence: PMID 12883891, 12856180, 11023036, 1554704, 18021224, 4553030, 793184, 8725559, 8781017, 12739169

1473. HMR_6392
   ATP [cytosol] + H2O [cytosol] + sulfotaurolithocholate [cytosol] -> ADP [cytosol] + H+ [cytosol] + Pi [cytosol] + sulfotaurolithocholate [extracellular]
   Genes: abcc1
   Evidence: PMID 17404808

1474. HMR_6406
   ATP [cytosol] + H2O [cytosol] + lipoic acid [extracellular] + 2 Na+ [extracellular] -> ADP [cytosol] + H+ [cytosol] + lipoic acid [cytosol] + 2 Na+ [cytosol] + Pi [cytosol]
   Genes: slc5a6b or slc5a6a
   Evidence: PMID 16415531

1475. HMR_6424
   alpha-tocotrienol [cytosol] <-> alpha-tocotrienol [extracellular]

1476. HMR_6439
   gamma-tocotrienol [extracellular] -> gamma-tocotrienol [cytosol]

1477. HMR_6440
   gamma-tocotrienol [cytosol] <-> gamma-tocotrienol [endoplasmic reticulum]

1478. HMR_6462
   gamma-tocopherol [cytosol] <-> gamma-tocopherol [extracellular]

1479. HMR_6474
   alpha-tocopherol [cytosol] <-> alpha-tocopherol [extracellular]
   Genes: npc1l1 and scarb1

1480. HMR_6512
   FAD [cytosol] <-> FAD [extracellular]
   Genes: LOC111230845 or mtmr6 or mtmr1a or LOC111225386 or LOC111229054 or plpp2b or sgpp2 or phpt1 or trnt1 or mtmr2 or plpp2 or sgpp1a or plpp3 or plpp1a or mtrex
   Evidence: PMID 14977409, 17466261

1481. HMR_6516
   hydrogen-cyanide [cytosol] <-> hydrogen-cyanide [extracellular]

1482. HMR_6628
   retinol [extracellular] -> retinol [cytosol]
   Genes: ((stra6 or LOC111223012) and ENSSDUG00000013706 and rbp4) or ((stra6 or LOC111223012) and (rbp2 or ENSSDUG00000013743) and rbp4)

1483. HMR 6629
   retinol [cytosol] <-> retinol [endoplasmic reticulum]

1484. HMR_7109
   benzo[a]pyrene [extracellular] -> benzo[a]pyrene [cytosol]

1485. HMR_7111
   naphthalene [extracellular] -> naphthalene [cytosol]

1486. HMR_7113
   aflatoxin B1 [extracellular] -> aflatoxin B1 [cytosol]

1487. HMR_7115
   trichloroethene [extracellular] -> trichloroethene [cytosol]

1488. HMR_7117
   bromobenzene [extracellular] -> bromobenzene [cytosol]

1489. HMR_7119
   7,12-dimethylbenz[a]anthracene [extracellular] -> 7,12-dimethylbenz[a]anthracene [cytosol]

1490. HMR_7121
   4-(n-nitrosomethylamino)-1-(3-pyridyl)-1-butanone [extracellular] -> 4-(n-nitrosomethylamino)-1-(3-pyridyl)-1-butanone [cytosol]

1491. HMR_7123
   1-nitronaphthalene [extracellular] -> 1-nitronaphthalene [cytosol]

1492. HMR_7125
   1,1-dichloroethylene [extracellular] -> 1,1-dichloroethylene [cytosol]

1493. HMR_7127
   1,2-dibromoethane [extracellular] -> 1,2-dibromoethane [cytosol]

1494. HMR_7223
   heparan sulfate proteoglycan [Golgi apparatus] -> heparan sulfate proteoglycan [extracellular]

1495. HMR_7224
   heparan sulfate proteoglycan [extracellular] -> heparan sulfate proteoglycan [lysosome]

1496. HMR_7253
   xylitol [cytosol] <-> xylitol [extracellular]

1497. HMR_7372
   keratan sulfate I [Golgi apparatus] -> keratan sulfate I [extracellular]

1498. HMR_7374
   keratan sulfate I [extracellular] -> keratan sulfate I [lysosome]

1499. HMR_7453
   keratan sulfate II (core 2-linked) [Golgi apparatus] -> keratan sulfate II (core 2-linked) [extracellular]

1500. HMR_7454
   keratan sulfate II (core 2-linked) [extracellular] -> keratan sulfate II (core 2-linked) [lysosome]

1501. HMR_7482
   keratan sulfate II (core 4-linked) [Golgi apparatus] -> keratan sulfate II (core 4-linked) [extracellular]

1502. HMR_7483
   keratan sulfate II (core 4-linked) [extracellular] -> keratan sulfate II (core 4-linked) [lysosome]

1503. HMR_7499
   chondroitin sulfate A (GalNAc4S-GlcA) proteoglycan [Golgi apparatus] -> chondroitin sulfate A (GalNAc4S-GlcA) proteoglycan [extracellular]
   Genes: slc29a2 or LOC111232950

1504. HMR_7500
   chondroitin sulfate A (GalNAc4S-GlcA) proteoglycan [extracellular] -> chondroitin sulfate A (GalNAc4S-GlcA) proteoglycan [lysosome]

1505. HMR_7511
   chondroitin sulfate B - dermatan sulfate (IdoA2S-GalNAc4S) proteoglycan [Golgi apparatus] -> chondroitin sulfate B - dermatan sulfate (IdoA2S-GalNAc4S) proteoglycan [extracellular]

1506. HMR_7512
   chondroitin sulfate B - dermatan sulfate (IdoA2S-GalNAc4S) proteoglycan [extracellular] -> chondroitin sulfate B - dermatan sulfate (IdoA2S-GalNAc4S) proteoglycan [lysosome]